Organism: Dioscorea dumetorum
Source: MapMan bin assignment (PLAZA 5.0)

Genes assigned to this bin (1):
- DDU049G0548

MapMan bin: Vesicle trafficking > post-Golgi trafficking > clathrin coated vesicle (CCV) machinery > AP-4 vacuole cargo adaptor complex > large subunit epsilon (AP4E)
Identifier: 22.3.1.5.1
Parent bin: Vesicle trafficking > post-Golgi trafficking > clathrin coated vesicle (CCV) machinery > AP-4 vacuole cargo adaptor complex
